Protein sumoylation in Stemphylium lycopersici

Class: Protein modification. Proteins placed by automatic annotation (unreviewed entries).

Other members. Genes: DDE83_007783 (A0A364MVH1), DDE83_004780 (A0A364N3D8), DDE83_003022 (A0A364N8D7)
